Organism: Marchantia polymorpha
Source: MapMan bin assignment (MapMan store resource 538)

Genes assigned to this bin (56):
mapoly0001s0379, mapoly0021s0034, mapoly0021s0035, mapoly0021s0037, mapoly0021s0041, mapoly0024s0005, mapoly0032s0136, mapoly0032s0137, mapoly0038s0001, mapoly0038s0002, mapoly0038s0003, mapoly0038s0004, mapoly0038s0112, mapoly0040s0078, mapoly0071s0077, mapoly0071s0078, mapoly0074s0082, mapoly0080s0086, mapoly0084s0086, mapoly0091s0043, mapoly0094s0040, mapoly0097s0009, mapoly0106s0029, mapoly0109s0017, mapoly0117s0055,
mapoly0117s0058, mapoly0121s0017, mapoly0121s0018, mapoly0121s0019, mapoly0121s0020, mapoly0134s0001, mapoly0145s0006, mapoly0145s0008, mapoly0145s0009, mapoly0145s0011, mapoly0145s0012, mapoly0149s0028, mapoly0206s0001, mapoly0212s0001, mapoly0212s0002, mapoly0220s0002, mapoly0237s0003, mapoly0237s0004, mapoly0237s0005, mapoly0244s0001, mapoly0244s0002, mapoly0244s0003, mapoly0248s0003, mapoly0266s0001, mapoly0266s0004,
mapoly0391s0001, mapoly0595s0001, mapoly2340s0001, mapoly2776s0001, mapoly3313s0001, mapoly3320s0001

MapMan bin: Secondary metabolism > phenolics > flavonoid biosynthesis > aurones > aureusidin synthase
Identifier: 9.2.2.8.1
Parent bin: Secondary metabolism > phenolics > flavonoid biosynthesis > aurones
